Pathway: Monobactam biosynthesis - Prevotella veroralis
KEGG pathway pvf00261
Organism: Prevotella veroralis (Prokaryotes > Bacteria > Bacteroidota > Prevotella)
Derived from the reference map by orthology, which does not show that the pathway is active here.
Class: Metabolism > Biosynthesis of other secondary metabolites

Reactions
* L-Aspartate => 4-Phospho-L-aspartate. ATP + L-Aspartate <=> ADP + 4-Phospho-L-aspartate (R00480, EC 2.7.2.4). Catalysed by aspartate kinase: J5A55_10740.
* Pyruvate + L-Aspartate 4-semialdehyde => (2S,4S)-4-Hydroxy-2,3,4,5-tetrahydrodipicolinate. L-Aspartate 4-semialdehyde + Pyruvate <=> (2S,4S)-4-Hydroxy-2,3,4,5-tetrahydrodipicolinate + H2O (R10147, EC 4.3.3.7). Catalysed by 4-hydroxy-tetrahydrodipicolinate synthase: J5A55_03410.
* (2S,4S)-4-Hydroxy-2,3,4,5-tetrahydrodipicolinate => 2,3,4,5-Tetrahydrodipicolinate. 2,3,4,5-Tetrahydrodipicolinate + NAD+ + H2O <=> (2S,4S)-4-Hydroxy-2,3,4,5-tetrahydrodipicolinate + NADH + H+ (R04198, EC 1.17.1.8). Catalysed by 4-hydroxy-tetrahydrodipicolinate reductase: dapB (J5A55_08090).
* (2S,4S)-4-Hydroxy-2,3,4,5-tetrahydrodipicolinate => 2,3,4,5-Tetrahydrodipicolinate. 2,3,4,5-Tetrahydrodipicolinate + NADP+ + H2O <=> (2S,4S)-4-Hydroxy-2,3,4,5-tetrahydrodipicolinate + NADPH + H+ (R04199, EC 1.17.1.8). Catalysed by 4-hydroxy-tetrahydrodipicolinate reductase: dapB.

Other genes on the map
* J5A55_01035: aspartate-semialdehyde dehydrogenase [K00133; EC 1.2.1.11]
